Pathway: Glycosphingolipid biosynthesis - ganglio series - Anopheles maculipalpis
KEGG pathway amap00604
Organism: Anopheles maculipalpis (Eukaryotes > Animals > Insects > Diptera)
Projected from a reference pathway through KEGG orthologs, so not all of it need apply to this organism.
Only part of this genome's gene assignments is listed here.
Class: Metabolism > Glycan biosynthesis and metabolism

## Reactions
GM1 => GM2. GM1 + H2O <=> GM2 + D-Galactose (R06010, EC 3.2.1.23). Catalysed by beta-galactosidase: 126557413, 126559816.
GM2 => GM3. GM2 + H2O <=> GM3 + N-Acetyl-D-galactosamine (R06004, EC 3.2.1.52). Catalysed by hexosaminidase: Hexo1 (126561863), 126564447, Hexo2 (126567296).

## Other genes on the map
126562002: MFS transporter, PAT family, solute carrier family 33 (acetyl-CoA transportor), member 1 [K03372; EC 2.3.1.-]
